RNA degradation - Candidatus Nitrosocosmicus oleophilus
KEGG pathway taa03018
Organism: Candidatus Nitrosocosmicus oleophilus (Prokaryotes > Archaea > Nitrososphaerota > Nitrosocosmicus)
The steps and any description are KEGG's general ones. This genome's genes are matched to them by orthology.
Class: Genetic Information Processing > Folding, sorting and degradation

Genes
NMY3_00911: exosome complex RNA-binding protein Csl4 [K07573]
NMY3_00741: exosome complex RNA-binding protein Rrp4 [K03679]
rph_2 (NMY3_00743): Ribonuclease PH [K12589]
rph_1 (NMY3_00742): Ribonuclease PH [K11600]
eno (NMY3_02128): Enolase [K01689; EC 4.2.1.11]
cshA (NMY3_00393): DEAD-box ATP-dependent RNA helicase CshA [K05592; EC 5.6.2.7]
dnaK (NMY3_00492): Chaperone protein DnaK [K04043]
groL_1 (NMY3_00516): 60 kDa chaperonin [K04077; EC 5.6.1.7]
groL_2 (NMY3_01391): 60 kDa chaperonin [K04077; EC 5.6.1.7]
groL_3 (NMY3_03297): 60 kDa chaperonin [K04077; EC 5.6.1.7]
groL1 (NMY3_03719): 60 kDa chaperonin 1 [K04077; EC 5.6.1.7]
